Oxidative phosphorylation in Rhizobium freirei PRF 81

Class: Energy metabolism. Proteins placed by automatic annotation (unreviewed entries).

Member: cytochrome-c oxidase (EC 7.1.1.9). Genes: ctaD (RHSP_01735, N6U943), fixN (RHSP_04084, N6V0U4)
  4 Fe(II)-[cytochrome c] + O2 + 8 H(+)(in) = 4 Fe(III)-[cytochrome c] + 2 H2O + 4 H(+)(out) [RHEA:11436]
Other members. Genes: fixP (RHSP_04104, N6UST7)
